Organism: Sphingomonas crocodyli. Proteins placed by automatic annotation (unreviewed entries).

Sub-pathway: D-glyceraldehyde 3-phosphate and beta-D-fructose 6-phosphate from D-ribose 5-phosphate and D-xylulose 5-phosphate (non-oxidative stage)
Step 2 of 3: transaldolase (EC 2.2.1.2). Genes: fsa (EOD43_11225, A0A437M9T5)
  D-sedoheptulose 7-phosphate + D-glyceraldehyde 3-phosphate = D-erythrose 4-phosphate + beta-D-fructose 6-phosphate [RHEA:17053]

Sub-pathway: D-ribulose 5-phosphate from D-glucose 6-phosphate (oxidative stage)
Step 1 of 3: glucose-6-phosphate dehydrogenase (NADP(+)) (EC 1.1.1.49); glucose-6-phosphate dehydrogenase [NAD(P)(+)] (EC 1.1.1.363). Genes: zwf (EOD43_00565, A0A437M430)
  D-glucose 6-phosphate + NADP(+) = 6-phospho-D-glucono-1,5-lactone + NADPH + H(+) [RHEA:15841]
Step 2 of 3: 6-phosphogluconolactonase (EC 3.1.1.31). Genes: pgl (EOD43_00570, A0A437M489)
  6-phospho-D-glucono-1,5-lactone + H2O = 6-phospho-D-gluconate + H(+) [RHEA:12556]

Pathway: pentose phosphate pathway (carbohydrate degradation) in Sphingomonas crocodyli.
